One subsystem of EMBL GEMs Sphingomonas haloaromaticamans P3, a genome-scale metabolic model of Sphingomonas haloaromaticamans P3: 3 reactions and 4 genes.
The model file names no subsystems; reactions are grouped by the subsystem or pathway that their identifiers have in BiGG, VMH, KEGG or MetaCyc, so a group may be only a fragment of its pathway.

1. Choline dehydrogenase, EC 1.1.1.1
   Choline + NAD+ → Betaine aldehyde + H+ + NADH  (cytosol)
   Genes: WP_070934130.1

2. D amino acid oxidase, EC 1.4.3.3
   D-Alanine + H2O + O2 → Hydrogen peroxide + Ammonium + Pyruvate  (cytosol)
   Genes: WP_070934517.1

3. G glutamyltransferase, EC 2.3.2.2
   L-Alanine + Reduced glutathione → Cys-Gly + 5 L Glutamyl L alanine  (cytosol)
   Genes: WP_070934337.1 and WP_070935062.1

Genes: WP_070934130.1, WP_070934517.1, WP_070934337.1, WP_070935062.1

Subsystem: Other Amino Acid Metabolism